Target: Sptan1
Organism: Rattus norvegicus (translated from human by orthology)
Evidence: text mining, prediction, high-throughput screens or automatic expansion of pathway diagrams; not curated as such by hand
Identifier: P16086
Protein name: Spectrin alpha chain, non-erythrocytic 1

Text-mined or predicted regulation:
- Phosphorylation at Ser1217 by Prkdc [KEA; PMID 17570479]